Organism: Oryza sativa ssp. japonica
Source: MapMan bin assignment (PLAZA 5.0)

Genes assigned to this bin (2):
- LOC4346123 (large ribosomal subunit protein uL22)
- LOC4346540 (large ribosomal subunit protein uL22)

MapMan bin: Protein biosynthesis > ribosome biogenesis > large ribosomal subunit (LSU) > LSU proteome > component RPL17
Identifier: 17.1.2.1.17
Parent bin: Protein biosynthesis > ribosome biogenesis > large ribosomal subunit (LSU) > LSU proteome
